Pathway: Phenylalanine, tyrosine and tryptophan biosynthesis - Aeromonas encheleia
KEGG pathway ael00400
Organism: Aeromonas encheleia (Prokaryotes > Bacteria > other Gammaproteobacteria > Aeromonas)
Projected from a reference pathway through KEGG orthologs, so not all of it need apply to this organism.
Class: Metabolism > Amino acid metabolism

## Shikimate pathway, phosphoenolpyruvate + erythrose-4P => chorismate (module M00022, complete in this genome)
Step 1: Phosphoenolpyruvate + D-Erythrose 4-phosphate => 2-Dehydro-3-deoxy-D-arabino-heptonate 7-phosphate. Phosphoenolpyruvate + D-Erythrose 4-phosphate + H2O <=> 2-Dehydro-3-deoxy-D-arabino-heptonate 7-phosphate + Orthophosphate (R01826, EC 2.5.1.54). Catalysed by 3-deoxy-7-phosphoheptulonate synthase: aroF (NCTC12917_01508), aroG_1 (NCTC12917_01780), aroG_2 (NCTC12917_02564), aroG_3 (NCTC12917_02963).
Step 2: 2-Dehydro-3-deoxy-D-arabino-heptonate 7-phosphate => 3-Dehydroquinate. 2-Dehydro-3-deoxy-D-arabino-heptonate 7-phosphate <=> 3-Dehydroquinate + Orthophosphate (R03083, EC 4.2.3.4). Catalysed by 3-dehydroquinate synthase: aroB (NCTC12917_01131).
Step 3: 3-Dehydroquinate <=> 3-Dehydroshikimate. 3-Dehydroquinate <=> 3-Dehydroshikimate + H2O (R03084, EC 4.2.1.10). Catalysed by 3-dehydroquinate dehydratase II: aroQ (NCTC12917_00988).
Step 4: 3-Dehydroshikimate <=> Shikimate. Shikimate + NADP+ <=> 3-Dehydroshikimate + NADPH + H+ (R02413, EC 1.1.1.25). Catalysed by shikimate dehydrogenase: aroE (NCTC12917_04067).
Step 5: Shikimate => Shikimate 3-phosphate. ATP + Shikimate <=> ADP + Shikimate 3-phosphate (R02412, EC 2.7.1.71). Catalysed by shikimate kinase: aroK (NCTC12917_01130).
Step 6: Shikimate 3-phosphate <=> 5-O-(1-Carboxyvinyl)-3-phosphoshikimate. Phosphoenolpyruvate + Shikimate 3-phosphate <=> Orthophosphate + 5-O-(1-Carboxyvinyl)-3-phosphoshikimate (R03460, EC 2.5.1.19). Catalysed by 3-phosphoshikimate 1-carboxyvinyltransferase: aroA (NCTC12917_01779).
Step 7: 5-O-(1-Carboxyvinyl)-3-phosphoshikimate => Chorismate. 5-O-(1-Carboxyvinyl)-3-phosphoshikimate <=> Chorismate + Orthophosphate (R01714, EC 4.2.3.5). Catalysed by chorismate synthase: aroC (NCTC12917_02206).

## Tryptophan biosynthesis, chorismate => tryptophan (module M00023, complete in this genome)
Step 1: Chorismate => Anthranilate. Chorismate + Ammonia <=> Anthranilate + Pyruvate + H2O (R00985, EC 4.1.3.27). Catalysed by anthranilate synthase component I: trpE (NCTC12917_02899); anthranilate synthase component II: trpD_1 (NCTC12917_02900). Alternatively: Chorismate + L-Glutamine <=> Anthranilate + Pyruvate + L-Glutamate (R00986, EC 4.1.3.27). Catalysed by anthranilate synthase component I: trpE; anthranilate synthase component II: trpD_1.
Step 2: Anthranilate <=> N-(5-Phospho-D-ribosyl)anthranilate. N-(5-Phospho-D-ribosyl)anthranilate + Diphosphate <=> Anthranilate + 5-Phospho-alpha-D-ribose 1-diphosphate (R01073, EC 2.4.2.18). Catalysed by anthranilate phosphoribosyltransferase: trpD_2 (NCTC12917_02901).
Step 3: N-(5-Phospho-D-ribosyl)anthranilate <=> 1-(2-Carboxyphenylamino)-1-deoxy-D-ribulose 5-phosphate (R03509, EC 5.3.1.24). Catalysed by indole-3-glycerol phosphate synthase / phosphoribosylanthranilate isomerase: trpC (NCTC12917_02902).
Step 4: 1-(2-Carboxyphenylamino)-1-deoxy-D-ribulose 5-phosphate <=> Indoleglycerol phosphate. 1-(2-Carboxyphenylamino)-1-deoxy-D-ribulose 5-phosphate <=> Indoleglycerol phosphate + CO2 + H2O (R03508, EC 4.1.1.48). Catalysed by indole-3-glycerol phosphate synthase / phosphoribosylanthranilate isomerase: trpC.
Step 5: Indoleglycerol phosphate <=> L-Tryptophan. L-Serine + Indoleglycerol phosphate <=> L-Tryptophan + D-Glyceraldehyde 3-phosphate + H2O (R02722, EC 4.2.1.20). Catalysed by tryptophan synthase alpha chain: trpA (NCTC12917_02904); tryptophan synthase beta chain: trpB (NCTC12917_02903).

## Phenylalanine biosynthesis, chorismate => phenylpyruvate => phenylalanine (module M00024, complete in this genome)
Step 1: Chorismate <=> Prephenate (R01715, EC 5.4.99.5). Catalysed by chorismate mutase / prephenate dehydratase: pheA (NCTC12917_03303); chorismate mutase / prephenate dehydrogenase: tyrA (NCTC12917_01509).
Step 2: Prephenate => Phenylpyruvate. Prephenate <=> Phenylpyruvate + H2O + CO2 (R01373, EC 4.2.1.51). Catalysed by chorismate mutase / prephenate dehydratase: pheA.
Step 3: Phenylpyruvate <=> L-Phenylalanine. L-Phenylalanine + 2-Oxoglutarate <=> Phenylpyruvate + L-Glutamate (R00694, EC 2.6.1.1, 2.6.1.57, 2.6.1.9). Catalysed by aspartate aminotransferase: aspC_2 (NCTC12917_02717); histidinol-phosphate aminotransferase: hisC (NCTC12917_02051); aromatic-amino-acid transaminase: tyrB (NCTC12917_00691).

## Tyrosine biosynthesis, chorismate => HPP => tyrosine (module M00025, complete in this genome)
Step 1: Chorismate <=> Prephenate. Reaction R01715 (pheA, tyrA), as in step 1 of module M00024.
Step 2: Prephenate <=> 3-(4-Hydroxyphenyl)pyruvate. Prephenate + NAD+ <=> 3-(4-Hydroxyphenyl)pyruvate + CO2 + NADH + H+ (R01728, EC 1.3.1.12). Catalysed by chorismate mutase / prephenate dehydrogenase: tyrA.
Step 3: 3-(4-Hydroxyphenyl)pyruvate <=> L-Tyrosine. L-Tyrosine + 2-Oxoglutarate <=> 3-(4-Hydroxyphenyl)pyruvate + L-Glutamate (R00734, EC 2.6.1.1, 2.6.1.57, 2.6.1.9). Catalysed by aspartate aminotransferase: aspC_2; histidinol-phosphate aminotransferase: hisC; aromatic-amino-acid transaminase: tyrB.

## Further reactions
* Prephenate => L-Arogenate. Oxaloacetate + L-Arogenate <=> L-Aspartate + Prephenate (R01731, EC 2.6.1.57). Catalysed by aromatic-amino-acid transaminase: tyrB.
* L-Arogenate => L-Phenylalanine. L-Arogenate <=> L-Phenylalanine + H2O + CO2 (R00691, EC 4.2.1.51). Catalysed by chorismate mutase / prephenate dehydratase: pheA.
* Indoleglycerol phosphate <=> Indole. Indoleglycerol phosphate <=> Indole + D-Glyceraldehyde 3-phosphate (R02340, EC 4.2.1.20). Catalysed by tryptophan synthase alpha chain: trpA; tryptophan synthase beta chain: trpB.
* Indole => L-Tryptophan. L-Serine + Indole <=> L-Tryptophan + H2O (R00674, EC 4.2.1.20). Catalysed by tryptophan synthase alpha chain: trpA; tryptophan synthase beta chain: trpB.
* L-Phenylalanine => L-Tyrosine. Tetrahydrobiopterin + L-Phenylalanine + Oxygen <=> Dihydrobiopterin + L-Tyrosine + H2O (R01795, EC 1.14.16.1). Catalysed by phenylalanine-4-hydroxylase: phhA (NCTC12917_01865).

## Modules complete in this genome
* Shikimate pathway, phosphoenolpyruvate + erythrose-4P => chorismate (M00022)
* Tryptophan biosynthesis, chorismate => tryptophan (M00023)
* Phenylalanine biosynthesis, chorismate => phenylpyruvate => phenylalanine (M00024)
* Tyrosine biosynthesis, chorismate => HPP => tyrosine (M00025)
